One subsystem of EMBL GEMs Sphingorhabdus marina DSM 22363, a genome-scale metabolic model of Sphingorhabdus marina DSM 22363: 16 reactions and 13 genes.
The model file names no subsystems; reactions are grouped by the subsystem or pathway that their identifiers have in BiGG, VMH, KEGG or MetaCyc, so a group may be only a fragment of its pathway.

1. Cystathionine b-lyase, EC 4.4.1.8
   L-Cystathionine + H2O -> L-Homocysteine + Ammonium + Pyruvate  (cytosol)
   Genes: WP_084192513.1

2. Adenosylhomocysteinase, EC 3.3.1.1
   S-Adenosyl-L-homocysteine + H2O <-> Adenosine + L-Homocysteine  (cytosol)
   Genes: WP_074205465.1

3. Methionine synthase, EC 2.1.1.13
   5-Methyltetrahydrofolate + L-Homocysteine -> H+ + L-Methionine + 5,6,7,8-Tetrahydrofolate  (cytosol)
   Genes: WP_074206106.1

4. Methionine adenosyltransferase, EC 2.5.1.6
   ATP + H2O + L-Methionine -> S-Adenosyl-L-methionine + Phosphate + Diphosphate  (cytosol)
   Genes: WP_074203965.1

5. Cytosine 5 methyltransferase, EC 2.1.1.37
   S-Adenosyl-L-methionine + Cytosine <-> S-Adenosyl-L-homocysteine + H+ + 5-Methylcytosine  (cytosol)

6. S-adenosylhomocysteine nucleosidase, EC 3.2.2.9
   S-Adenosyl-L-homocysteine + H2O -> Adenine + S-Ribosyl-L-homocysteine  (cytosol)
   Genes: WP_084192495.1

7. Methionine g lyase, EC 4.4.1.11
   H2O + L-Methionine -> 2-Oxobutanoate + Ammonium + Methanethiol  (cytosol)
   Genes: WP_074204711.1

8. Methionine oxidation (spontaneous)
   Hydrogen peroxide + L-Methionine -> H2O + L-Methionine Sulfoxide  (cytosol)
   Genes: none (spontaneous)

9. L-methionine-S-oxide reductase, EC 1.8.4.14
   L-Methionine Sulfoxide + Reduced thioredoxin -> H2O + L-Methionine + Oxidized thioredoxin  (cytosol)
   Genes: WP_074204896.1 or WP_084192586.1 or (WP_074204896.1 and WP_074205590.1)

10. Methionine oxidation 2 (spontaneous)
   Hydrogen peroxide + L-Methionine -> H2O + L-methionine-R-sulfoxide  (cytosol)
   Genes: none (spontaneous)

11. L-methionine-R-sulfoxide reductase, EC 1.8.4.14
   L-methionine-R-sulfoxide + Reduced thioredoxin -> H2O + L-Methionine + Oxidized thioredoxin  (cytosol)
   Genes: WP_074203654.1 or WP_084192586.1 or (WP_074203654.1 and WP_074205590.1)

12. METS, EC 2.1.1.13
   5-Methyltetrahydrofolate + L-Homocysteine -> L-Methionine + 5,6,7,8-Tetrahydrofolate  (cytosol)
   Genes: WP_074206106.1

13. Homoserine O trans acetylase, EC 2.3.1.31
   Acetyl-CoA + L-Homoserine <-> Coenzyme A + O Acetyl L homoserine  (cytosol)
   Genes: WP_074203732.1 or WP_074204654.1 or (WP_074203732.1 and WP_074203733.1)

14. O acetylhomoserine  thiol  lyase, EC 2.5.1.49
   Hydrogen sulfide + O Acetyl L homoserine -> Acetate + H+ + L-Homocysteine  (cytosol)
   Genes: WP_074204654.1

15. Homoserine O-succinyltransferase, EC 2.3.1.46
   L-Homoserine + Succinyl-CoA -> Coenzyme A + O-Succinyl-L-homoserine  (cytosol)

16. O-succinylhomoserine lyase (H2S), EC 2.5.1.48
   Hydrogen sulfide + O-Succinyl-L-homoserine -> H+ + L-Homocysteine + Succinate  (cytosol)
   Genes: WP_074204654.1

Subsystem: Methionine Metabolism